1,6-anhydro-N-acetylmuramate degradation in Stappia sediminis

Class: Amino-sugar metabolism. Proteins placed by automatic annotation (unreviewed entries).

Member: anhydro-N-acetylmuramic acid kinase (EC 2.7.1.170). Genes: anmK (GR183_00655, A0A7X3LQT7)
  1,6-anhydro-N-acetyl-beta-muramate + ATP + H2O = N-acetyl-D-muramate 6-phosphate + ADP + H(+) [RHEA:24952]
